Organism: Arabidopsis thaliana
Source: MapMan bin assignment (PLAZA 5.0)

Genes assigned to this bin (1):
- AT4G15890 (binding protein)

MapMan bin: Cell cycle organisation > mitosis and meiosis > chromatin condensation > condensin II complex > component CAP-D2B
Identifier: 13.3.1.3.1
Parent bin: Cell cycle organisation > mitosis and meiosis > chromatin condensation > condensin II complex
